Pathway: Inositol phosphate metabolism - Rhizobium oryzihabitans
KEGG pathway roy00562
Organism: Rhizobium oryzihabitans (Prokaryotes > Bacteria > Alphaproteobacteria > Rhizobium)
The steps and any description are KEGG's general ones. This genome's genes are matched to them by orthology.
Class: Metabolism > Carbohydrate metabolism

## Reactions
  1D-myo-Inositol 3-phosphate => myo-Inositol. 1D-myo-Inositol 3-phosphate + H2O <=> myo-Inositol + Orthophosphate (R01187, EC 3.1.3.25). Catalysed by myo-inositol-1(or 4)-monophosphatase: G3A56_07620, G3A56_20705, G3A56_23635, G3A56_23685, G3A56_24690.
  Inositol 1-phosphate => myo-Inositol. Inositol 1-phosphate + H2O <=> myo-Inositol + Orthophosphate (R01185, EC 3.1.3.25). Catalysed by myo-inositol-1(or 4)-monophosphatase: G3A56_07620, G3A56_20705, G3A56_23635, G3A56_23685, G3A56_24690.
  myo-Inositol <=> 2,4,6/3,5-Pentahydroxycyclohexanone. myo-Inositol + NAD+ <=> 2,4,6/3,5-Pentahydroxycyclohexanone + NADH + H+ (R01183, EC 1.1.1.18). Catalysed by myo-inositol 2-dehydrogenase / D-chiro-inositol 1-dehydrogenase: iolG (G3A56_22245), G3A56_24605.
  2,4,6/3,5-Pentahydroxycyclohexanone <=> 3D-3,5/4-Trihydroxycyclohexane-1,2-dione. 2,4,6/3,5-Pentahydroxycyclohexanone <=> 3D-3,5/4-Trihydroxycyclohexane-1,2-dione + H2O (R02782, EC 4.2.1.44). Catalysed by inosose dehydratase: iolE (G3A56_24400).
  3D-3,5/4-Trihydroxycyclohexane-1,2-dione => 5-Deoxy-D-glucuronate. 3D-3,5/4-Trihydroxycyclohexane-1,2-dione + H2O <=> 5-Deoxy-D-glucuronate (R08603, EC 3.7.1.22). Catalysed by 3D-(3,5/4)-trihydroxycyclohexane-1,2-dione acylhydrolase (decyclizing): iolD (G3A56_24405).
  5-Deoxy-D-glucuronate <=> 2-Deoxy-5-keto-D-gluconic acid (R08503, EC 5.3.1.30). Catalysed by 5-deoxy-glucuronate isomerase: iolB (G3A56_24395).
  2-Deoxy-5-keto-D-gluconic acid => 2-Deoxy-5-keto-D-gluconic acid 6-phosphate. 2-Deoxy-5-keto-D-gluconic acid + ATP <=> 2-Deoxy-5-keto-D-gluconic acid 6-phosphate + ADP (R05661, EC 2.7.1.92). Catalysed by 5-dehydro-2-deoxygluconokinase: iolC (G3A56_24410).
  3-Oxopropanoate => Acetyl-CoA. 3-Oxopropanoate + CoA + NAD+ <=> Acetyl-CoA + CO2 + NADH + H+ (R00705, EC 1.2.1.18, 1.2.1.27). Catalysed by malonate-semialdehyde dehydrogenase (acetylating) / methylmalonate-semialdehyde dehydrogenase: G3A56_10480.
  3-Oxopropanoate => Acetyl-CoA. 3-Oxopropanoate + CoA + NADP+ <=> Acetyl-CoA + CO2 + NADPH + H+ (R00706, EC 1.2.1.18). Catalysed by malonate-semialdehyde dehydrogenase (acetylating) / methylmalonate-semialdehyde dehydrogenase: G3A56_10480.
  Glycerone phosphate => D-Glyceraldehyde 3-phosphate. D-Glyceraldehyde 3-phosphate <=> Glycerone phosphate (R01015, EC 5.3.1.1). Catalysed by triosephosphate isomerase (TIM): G3A56_03035.
  myo-Inositol 4-phosphate => myo-Inositol. myo-Inositol 4-phosphate + H2O <=> myo-Inositol + Orthophosphate (R01186, EC 3.1.3.25). Catalysed by myo-inositol-1(or 4)-monophosphatase: G3A56_07620, G3A56_20705, G3A56_23635, G3A56_23685, G3A56_24690.
  1D-chiro-Inositol <=> 1-Keto-D-chiro-inositol. 1D-chiro-Inositol + NAD+ <=> 1-Keto-D-chiro-inositol + NADH + H+ (R09951, EC 1.1.1.369). Catalysed by myo-inositol 2-dehydrogenase / D-chiro-inositol 1-dehydrogenase: iolG, G3A56_24605.
  1-Keto-D-chiro-inositol <=> 2,4,6/3,5-Pentahydroxycyclohexanone (R09952, EC 5.3.99.11). Catalysed by 2-keto-myo-inositol isomerase: G3A56_24610.
